Organism: Nonlabens agnitus. Proteins placed by automatic annotation (unreviewed entries).

Sub-pathway: L-cysteine from L-serine
Step 2 of 2: cysteine synthase (EC 2.5.1.47). Genes: BST86_12895 (A0A2S9WWT6)
  O-acetyl-L-serine + hydrogen sulfide = L-cysteine + acetate [RHEA:14829]

Pathway: L-cysteine biosynthesis (amino-acid biosynthesis) in Nonlabens agnitus.
